Organism: Hymenobacter ginkgonis. Proteins placed by automatic annotation (unreviewed entries).

Sub-pathway: dimethylallyl diphosphate from (2E)-4-hydroxy-3-methylbutenyl diphosphate
Step 1 of 1: 4-hydroxy-3-methylbut-2-enyl diphosphate reductase (EC 1.17.7.4). Genes: ispH (GO988_19820, A0A7K1TJR9)
  dimethylallyl diphosphate + 2 oxidized [2Fe-2S]-[ferredoxin] + H2O = (2E)-4-hydroxy-3-methylbut-2-enyl diphosphate + 2 reduced [2Fe-2S]-[ferredoxin] + 2 H(+) [RHEA:24825]
  isopentenyl diphosphate + 2 oxidized [2Fe-2S]-[ferredoxin] + H2O = (2E)-4-hydroxy-3-methylbut-2-enyl diphosphate + 2 reduced [2Fe-2S]-[ferredoxin] + 2 H(+) [RHEA:24488]

Pathway: dimethylallyl diphosphate biosynthesis (isoprenoid biosynthesis) in Hymenobacter ginkgonis.
